Organism: Amygdalobacter nucleatus. Proteins placed by automatic annotation (unreviewed entries).

Sub-pathway: XMP from xanthine
Step 1 of 1: xanthine phosphoribosyltransferase (EC 2.4.2.22). Genes: xpt (HMPREF1872_00258, A0A133YHB4), xpt (HMPREF1872_00287, A0A133YHD3)
  XMP + diphosphate = xanthine + 5-phospho-alpha-D-ribose 1-diphosphate [RHEA:10800]

Pathway: XMP biosynthesis via salvage pathway (purine metabolism) in Amygdalobacter nucleatus.
